Organism: Ferrithrix thermotolerans DSM 19514. Proteins placed by automatic annotation (unreviewed entries).

Sub-pathway: IMP from 5-formamido-1-(5-phospho-D-ribosyl)imidazole-4-carboxamide
Step 1 of 1: IMP cyclohydrolase (EC 3.5.4.10); phosphoribosylaminoimidazolecarboxamide formyltransferase (EC 2.1.2.3). Genes: purH (SAMN02745225_00420, A0A1M4SWL9)
  IMP + H2O = 5-formamido-1-(5-phospho-D-ribosyl)imidazole-4-carboxamide [RHEA:18445]
  (6R)-10-formyltetrahydrofolate + 5-amino-1-(5-phospho-beta-D-ribosyl)imidazole-4-carboxamide = 5-formamido-1-(5-phospho-D-ribosyl)imidazole-4-carboxamide + (6S)-5,6,7,8-tetrahydrofolate [RHEA:22192]

Sub-pathway: N(1)-(5-phospho-D-ribosyl)glycinamide from 5-phospho-alpha-D-ribose 1-diphosphate
Step 1 of 2: amidophosphoribosyltransferase (EC 2.4.2.14). Genes: purF (SAMN02745225_00769, A0A1M4TXY7)
  5-phospho-beta-D-ribosylamine + L-glutamate + diphosphate = 5-phospho-alpha-D-ribose 1-diphosphate + L-glutamine + H2O [RHEA:14905]
Step 2 of 2: phosphoribosylamine--glycine ligase (EC 6.3.4.13). Genes: purD (SAMN02745225_00757, A0A1M4TX45)
  5-phospho-beta-D-ribosylamine + glycine + ATP = N(1)-(5-phospho-beta-D-ribosyl)glycinamide + ADP + phosphate + H(+) [RHEA:17453]

Sub-pathway: N(2)-formyl-N(1)-(5-phospho-D-ribosyl)glycinamide from N(1)-(5-phospho-D-ribosyl)glycinamide (10-formyl THF route)
Step 1 of 1: phosphoribosylglycinamide formyltransferase 1 (EC 2.1.2.2). Genes: purN (SAMN02745225_00419, A0A1M4SWK3)
  N(1)-(5-phospho-beta-D-ribosyl)glycinamide + (6R)-10-formyltetrahydrofolate = N(2)-formyl-N(1)-(5-phospho-beta-D-ribosyl)glycinamide + (6S)-5,6,7,8-tetrahydrofolate + H(+) [RHEA:15053]

Sub-pathway: 5-amino-1-(5-phospho-D-ribosyl)imidazole from N(2)-formyl-N(1)-(5-phospho-D-ribosyl)glycinamide
Step 1 of 2: phosphoribosylformylglycinamidine synthase (EC 6.3.5.3). Genes: purS (SAMN02745225_00760, A0A1M4TXH0), purL (SAMN02745225_00771, A0A1M4TXZ0)
  N(2)-formyl-N(1)-(5-phospho-beta-D-ribosyl)glycinamide + L-glutamine + ATP + H2O = 2-formamido-N(1)-(5-O-phospho-beta-D-ribosyl)acetamidine + L-glutamate + ADP + phosphate + H(+) [RHEA:17129]
Step 1 of 2: phosphoribosylformylglycinamidine synthase (EC 6.3.5.3); glutaminase (EC 3.5.1.2). Genes: purQ (SAMN02745225_00761, A0A1M4TXI7)
  N(2)-formyl-N(1)-(5-phospho-beta-D-ribosyl)glycinamide + L-glutamine + ATP + H2O = 2-formamido-N(1)-(5-O-phospho-beta-D-ribosyl)acetamidine + L-glutamate + ADP + phosphate + H(+) [RHEA:17129]
  L-glutamine + H2O = L-glutamate + NH4(+) [RHEA:15889]
Step 2 of 2: phosphoribosylformylglycinamidine cyclo-ligase (EC 6.3.3.1). Genes: purM (SAMN02745225_00768, A0A1M4TXQ9)
  2-formamido-N(1)-(5-O-phospho-beta-D-ribosyl)acetamidine + ATP = 5-amino-1-(5-phospho-beta-D-ribosyl)imidazole + ADP + phosphate + H(+) [RHEA:23032]

Sub-pathway: 5-amino-1-(5-phospho-D-ribosyl)imidazole-4-carboxylate from 5-amino-1-(5-phospho-D-ribosyl)imidazole (N5-CAIR route)
Step 1 of 2: 5-(carboxyamino)imidazole ribonucleotide synthase (EC 6.3.4.18). Genes: purK (SAMN02745225_01024, A0A1M4ULN9)
  5-amino-1-(5-phospho-beta-D-ribosyl)imidazole + hydrogencarbonate + ATP = 5-carboxyamino-1-(5-phospho-D-ribosyl)imidazole + ADP + phosphate + 2 H(+) [RHEA:19317]
Step 2 of 2: 5-(carboxyamino)imidazole ribonucleotide mutase (EC 5.4.99.18). Genes: purE (SAMN02745225_01023, A0A1M4UM81)
  5-carboxyamino-1-(5-phospho-D-ribosyl)imidazole + H(+) = 5-amino-1-(5-phospho-D-ribosyl)imidazole-4-carboxylate [RHEA:13193]

Sub-pathway: 5-amino-1-(5-phospho-D-ribosyl)imidazole-4-carboxamide from 5-amino-1-(5-phospho-D-ribosyl)imidazole-4-carboxylate
Step 1 of 2: phosphoribosylaminoimidazolesuccinocarboxamide synthase (EC 6.3.2.6). Genes: purC (SAMN02745225_00759, A0A1M4TXN9)
  5-amino-1-(5-phospho-D-ribosyl)imidazole-4-carboxylate + L-aspartate + ATP = (2S)-2-[5-amino-1-(5-phospho-beta-D-ribosyl)imidazole-4-carboxamido]succinate + ADP + phosphate + 2 H(+) [RHEA:22628]
Step 2 of 2: adenylosuccinate lyase (EC 4.3.2.2). Genes: SAMN02745225_00758 (A0A1M4TX88)
  N(6)-(1,2-dicarboxyethyl)-AMP = fumarate + AMP [RHEA:16853]
  (2S)-2-[5-amino-1-(5-phospho-beta-D-ribosyl)imidazole-4-carboxamido]succinate = 5-amino-1-(5-phospho-beta-D-ribosyl)imidazole-4-carboxamide + fumarate [RHEA:23920]

Pathway: IMP biosynthesis via de novo pathway (purine metabolism) in Ferrithrix thermotolerans DSM 19514.
